ADP-L-glycero-beta-D-manno-heptose biosynthesis in Pontibacter ummariensis

Class: Nucleotide-sugar biosynthesis. Proteins placed by automatic annotation (unreviewed entries).

Sub-pathway: ADP-L-glycero-beta-D-manno-heptose from D-glycero-beta-D-manno-heptose 7-phosphate
Step 3 of 4: D-glycero-beta-D-manno-heptose 1-phosphate adenylyltransferase (EC 2.7.7.70); D-glycero-beta-D-manno-heptose-7-phosphate kinase (EC 2.7.1.167). Genes: hldE (SAMN06296052_108158, A0A239FHD0)
  D-glycero-beta-D-manno-heptose 1-phosphate + ATP + H(+) = ADP-D-glycero-beta-D-manno-heptose + diphosphate [RHEA:27465]
  D-glycero-beta-D-manno-heptose 7-phosphate + ATP = D-glycero-beta-D-manno-heptose 1,7-bisphosphate + ADP + H(+) [RHEA:27473]
Step 4 of 4: ADP-glyceromanno-heptose 6-epimerase (EC 5.1.3.20). Genes: hldD (SAMN06296052_13233, A0A239KXN1)
  ADP-D-glycero-beta-D-manno-heptose = ADP-L-glycero-beta-D-manno-heptose [RHEA:17577]
